Pathway: Hormone signaling - Anas acuta (northern pintail)
KEGG pathway aacu04081
Organism: Anas acuta (northern pintail) (Eukaryotes > Animals > Birds > Anseriformes)
The steps and any description are KEGG's general ones. This genome's genes are matched to them by orthology.
Only part of this genome's gene assignments is listed here.
Class: Environmental Information Processing > Signaling molecules and interaction

## Interactions and regulation (reference wiring, genes placed by orthology)
* TRH activates TRHR.
* TRHR activates GNA11 group (GNA11, GNB1, GNB5, GNG4, GNG5, GNG7, GNG10, GNG12, GNGT2, 137847929 [GNAQ], 137852338 [GNG11]).
* GNA11 group activates PLCB4/PLCB1/PLCB2.
* 137843224 [NPPA] activates NPR1.
* NPR1 activates 3',5'-Cyclic GMP.
* 3',5'-Cyclic GMP activates PRKG1/PRKG2/137855046 [PRKG2].
* Urodilatin activates NPR1.
* SST activates SSTR2 group (SSTR2, SSTR3, SSTR4, SSTR5).
* SSTR2 group activates GNAI3 group (GNAI3, GNAI2, GNB1, GNB5, GNG4, GNG5, GNG7, GNG10, GNG12, GNGT2, 137849847 [GNAI], 137852338 [GNG11]).
* GNAI3 group inhibits ADCY1 group (ADCY1, ADCY2, ADCY3, ADCY5, ADCY6, ADCY7, ADCY8, ADCY9).
* ADCY1 group activates 3',5'-Cyclic AMP.
* 3',5'-Cyclic AMP activates PRKACB.
* GNRH1 activates 137845417 [GNRHR].
* 137845417 [GNRHR] activates GNA11 group and GNAS group (GNAS, GNB1, GNB5, GNG4, GNG5, GNG7, GNG10, GNG12, GNGT2, 137852338 [GNG11]).
* GNAS group activates ADCY1 group.
* CRH/137865417 [CRH] activates CRHR1/CRHR2.
* CRHR1/CRHR2 activates GNA11 group, GNAI3 group and GNAS group.
* GHRHR activates GNAS group.
* NPPC/137864923 [NPPC] activates NPR2/137848448 [NPR2].
* NPR2/137848448 [NPR2] activates 3',5'-Cyclic GMP.
* L-Noradrenaline/L-Adrenaline activates ADRA1A/ADRA1B/ADRA1D, ADRA2A group (ADRA2A, ADRA2B, ADRA2C, 137864319 [ADRA2C]) and ADRB1/137864086 [ADRB2].
* ADRB1/137864086 [ADRB2] activates GNAS group and GNAI3 group.
* ADRA2A group activates GNAI3 group.
* ADRA1A/ADRA1B/ADRA1D activates GNA11 group.
* HCRTR2 activates GNA11 group and GNAS group.
* AGT activates AGTR1 and AGTR2.
* AGTR2 activates GNAI3 group.
* GNAI3 group activates NOS1.
* AGTR1 activates GNA11 group.
* Dopamine activates DRD1, DRD2/DRD3/DRD4 and the complex of DRD1 + DRD2.
* DRD2/DRD3/DRD4 activates GNAI3 group.
* DRD1 activates GNAS group.
* DRD1 activates GNA11 group.
* DRD1 binds DRD2.
* 137855429 [OXT] activates OXTR.
* OXTR activates GNA11 group.
* 137855428 [AVP] activates AVPR1A/AVPR1B and 137849636 [AVPR2].
* 137849636 [AVPR2] activates GNA11 group.
* AVPR1A/AVPR1B activates GNAS group.
* MCHR2 activates GNA11 group and GNAI3 group.
* IGF1/IGF2 activates IGF1R.
* IGF1R activates IRS1/IRS2/IRS4.
* IRS1/IRS2/IRS4 activates PIK3CD group (PIK3CD, PIK3CB, PIK3CA, PIK3R2, PIK3R1, PIK3R3).
* INS activates INSR.
* INSR activates IRS1/IRS2/IRS4.
* GCG activates GCGR/137864575 [GCGR].
* GCGR/137864575 [GCGR] activates GNAS group and GNA11 group.
* PDYN activates OPRD1/OPRK1/OPRM1.
* OPRD1/OPRK1/OPRM1 activates GNA11 group and GNAI3 group.
* beta-Endorphin activates OPRD1/OPRK1/OPRM1.
* GHR activates JAK2.
* JAK2 activates 137844322 [STAT5B].
* GHSR activates GNAS group and GNA11 group.
* FSHB/CGA activates FSHR.
* FSHR activates GNAS group.
* 3',5'-Cyclic AMP activates RAPGEF3/RAPGEF4.
* CGA activates 137853459 [LHCGR].
* 137853459 [LHCGR] activates GNAS group and GNA11 group.
* alpha-Melanotropin/beta-Melanotropin/gamma-Melanotropin activates MC2R/MC3R/MC4R.
* MC2R/MC3R/MC4R activates GNAS group, GNAI3 group and GNA11 group.
* Corticotropin activates MC2R/MC3R/MC4R.
* 137843469 [GUCA2] activates GUCY2C.
* GUCY2C activates 3',5'-Cyclic GMP.
* CCK activates CCKAR/CCKBR.
* CCKAR/CCKBR activates GNA11 group and GNA13 group (GNA13, GNB1, GNB5, GNG4, GNG5, GNG7, GNG10, GNG12, GNGT2, 137852338 [GNG11]).
* GNA13 group activates RHOA.
* CCKBR activates GNA11 group and GNA13 group.
* PRL/137849611 [PRL] activates PRLR.
* PRLR activates JAK2.
* JAK2 activates STAT3/137844322 [STAT5B].
* Triiodothyronine activates THRB.
* Triiodothyronine activates ITGAV/ITGB3.
* ITGAV/ITGB3 activates PLCB4/PLCB1/PLCB2 and SRC.
* Thyroxine activates ITGAV/ITGB3.
* MLN activates MLNR.
* AMH activates AMHR2.
* AMHR2 activates SMAD1/SMAD5/SMAD9.
* AMHR2 binds ACVR1/BMPR1A/BMPR1B.
* SMAD1/SMAD5/SMAD9 activates SMAD4/137845748 [SMAD4].
* Estradiol-17beta activates ESR1/ESR2.
* ESR1/ESR2 activates SRC.
* SRC activates PIK3CD group.
* PTH1R/137844582 [PTH1R] activates GNA11 group and GNAS group.
* ADIPOQ activates ADIPOR1/ADIPOR2.
* ADIPOR1/ADIPOR2 activates APPL1.
* APPL1 activates STK11.
* THPO activates MPL.
* MPL activates JAK2.
* LEPR activates JAK2.

## Genes
* PIK3CD (137843382): phosphatidylinositol-4,5-bisphosphate 3-kinase catalytic subunit alpha/beta/delta [K00922; EC 2.7.1.153]
* PIK3CB (137860848): phosphatidylinositol-4,5-bisphosphate 3-kinase catalytic subunit alpha/beta/delta [K00922; EC 2.7.1.153]
* PIK3CA (137861453): phosphatidylinositol-4,5-bisphosphate 3-kinase catalytic subunit alpha/beta/delta [K00922; EC 2.7.1.153]
* DIO1 (137860228): type I thyroxine 5'-deiodinase [K01562; EC 1.21.99.4]
* PIK3R2 (137844746): phosphoinositide-3-kinase regulatory subunit alpha/beta/delta [K02649]
* PIK3R1 (137847707): phosphoinositide-3-kinase regulatory subunit alpha/beta/delta [K02649]
* PIK3R3 (137860516): phosphoinositide-3-kinase regulatory subunit alpha/beta/delta [K02649]
* ADRA1A (137845146): adrenergic receptor alpha-1A [K04135]
* ADRA1B (137864271): adrenergic receptor alpha-1B [K04136]
* ADRA1D (137855438): adrenergic receptor alpha-1D [K04137]
* ADRA2A (137859453): adrenergic receptor alpha-2A [K04138]
* ADRA2B (137845231): adrenergic receptor alpha-2B [K04139]
* ADRA2C (137855550): adrenergic receptor alpha-2C [K04140]
* 137864319: adrenergic receptor alpha-2C [K04140]
* ADRB1 (137859508): adrenergic receptor beta-1 [K04141]
* 137864086: adrenergic receptor beta-2 [K04142]
* DRD1 (137864476): dopamine receptor D1 [K04144]
* DRD2 (137843733): dopamine receptor D2 [K04145]
* DRD3 (137863732): dopamine receptor D3 [K04146]
* DRD4 (137857311): dopamine receptor D4 [K04147]
* AGTR1 (137861240): angiotensin II receptor type 1 [K04166]
* AGTR2 (137863646): angiotensin II receptor type 2 [K04167]
* CCKAR (137855673): cholecystokinin A receptor [K04194]
* CCKBR (137853080): cholecystokinin B receptor [K04195]
* MC2R (137850897): melanocortin 2 receptor [K04200]
* MC3R (137865432): melanocortin 3 receptor [K04201]
* MC4R (137851754): melanocortin 4 receptor [K04202]
* OPRD1 (137843167): delta-type opioid receptor [K04213]
* OPRK1 (137851078): kappa-type opioid receptor [K04214]
* OPRM1 (137854111): mu-type opioid receptor [K04215]
* SSTR2 (137841876): somatostatin receptor 2 [K04218]
* SSTR3 (137847318): somatostatin receptor 3 [K04219]
* SSTR4 (137853157): somatostatin receptor 4 [K04220]
* SSTR5 (137864858): somatostatin receptor 5 [K04221]
* AVPR1A (137849569): arginine vasopressin receptor 1A [K04226]
* AVPR1B (137844128): arginine vasopressin receptor 1B [K04227]
* 137849636: arginine vasopressin receptor 2 [K04228]
* OXTR (137862578): oxytocin receptor [K04229]
* HCRTR2 (137854648): hypocretin (orexin) receptor 2 [K04239]
* FSHR (137853457): follicle stimulating hormone receptor [K04247]
* 137853459: lutropin-choriogonadotropic hormone receptor [K04248]
* 137845417: gonadotropin-releasing hormone II receptor-like [K04280]
* TRHR (137851402): thyrotropin-releasing hormone receptor [K04282]
* GHSR (137861287): growth hormone secretagogue receptor [K04284]
* PRKACB (137860561): protein kinase A [K04345; EC 2.7.11.11]
* GNG12 (137860326): guanine nucleotide-binding protein G(I)/G(S)/G(O) subunit gamma-12 [K04347]
* RAPGEF4 (137858663): Rap guanine nucleotide exchange factor 4 [K04351]
* JAK2 (137847708): Janus kinase 2 [K04447; EC 2.7.10.2]
* 137845748: mothers against decapentaplegic homolog 4 [K04501]
* SMAD4 (137847535): mothers against decapentaplegic homolog 4 [K04501]
* RHOA (137862711): Ras homolog gene family, member A [K04513]
* INS (137858173): insulin [K04526]
* INSR (137844816): insulin receptor [K04527; EC 2.7.10.1]
* GNB1 (137843408): guanine nucleotide-binding protein G(I)/G(S)/G(T) subunit beta-1 [K04536]
* GNB5 (137862984): guanine nucleotide-binding protein subunit beta-5 [K04539]
* GNG4 (137853648): guanine nucleotide-binding protein G(I)/G(S)/G(O) subunit gamma-4 [K04541]
* GNG5 (137859993): guanine nucleotide-binding protein G(I)/G(S)/G(O) subunit gamma-5 [K04542]
* GNG7 (137845094): guanine nucleotide-binding protein G(I)/G(S)/G(O) subunit gamma-7 [K04543]
* GNG10 (137848018): guanine nucleotide-binding protein G(I)/G(S)/G(O) subunit gamma-10 [K04545]
* 137852338: guanine nucleotide-binding protein G(I)/G(S)/G(O) subunit gamma-11 [K04546]
* GNGT2 (137844300): guanine nucleotide-binding protein G(I)/G(S)/G(O) subunit gamma-T2 [K04549]
* CRHR1 (137844568): corticotropin releasing hormone receptor 1 [K04578]
* CRHR2 (137852051): corticotropin releasing hormone receptor 2 [K04579]
* GCGR (137841556): glucagon receptor [K04583]
* 137864575: glucagon receptor [K04583]
* GHRHR (137851642): growth hormone releasing hormone receptor [K04584]
* 137844582: parathyroid hormone receptor 1 [K04585]
* PTH1R (137851997): parathyroid hormone receptor 1 [K04585]
* GNAI3 (137844144): guanine nucleotide-binding protein G(i) subunit alpha [K04630]
* 137849847: guanine nucleotide-binding protein G(i) subunit alpha [K04630]
* GNAI2 (137862717): guanine nucleotide-binding protein G(i) subunit alpha [K04630]
* GNAS (137865215): guanine nucleotide-binding protein G(s) subunit alpha [K04632]
* 137847929: guanine nucleotide-binding protein G(q) subunit alpha [K04634]
* GNA11 (137844792): guanine nucleotide-binding protein subunit alpha-11 [K04635]
* GNA13 (137841969): guanine nucleotide-binding protein subunit alpha-13 [K04639]
* AMH (137844865): anti-mullerian hormone [K04665]
* AMHR2 (137848909): anti-mullerian hormone receptor type-2 [K04672; EC 2.7.11.30]
* BMPR1A (137859904): bone morphogenetic protein receptor type-1A [K04673; EC 2.7.11.30]
* ACVR1 (137858737): activin receptor type-1 isoform X1 [K04675; EC 2.7.11.30]
* SMAD1 (137856029): mothers against decapentaplegic homolog 1 [K04676]
* STAT3 (137844319): signal transducer and activator of transcription 3 [K04692]
* MCHR2 (137854457): melanin-concentrating hormone receptor 2 [K05054]
* LEPR (137860178): leptin receptor [K05062]
* GHR (137847630): growth hormone receptor [K05080]
* PRLR (137847816): prolactin receptor [K05081]
* MPL (137860026): thrombopoietin receptor [K05082]
* IGF1R (137863005): insulin-like growth factor 1 receptor [K05087; EC 2.7.10.1]
* CCK (137850498): cholecystokinin [K05226]
* POMC (137854962): proopiomelanocortin [K05228]
* SST (137860841): somatostatin [K05237]
* 137855428: arginine vasopressin [K05242]
* 137855429: oxytocin-neurophysin 1 [K05243]
* FSHB (137856606): follitropin subunit beta [K05250]
* TSHB (137844097): thyrotropin subunit beta [K05251]
* GNRH1 (137845351): gonadotropin-releasing hormone [K05252]
* TRH (137862530): thyrotropin-releasing hormone [K05253]
* CRH (137851144): corticotropin-releasing hormone [K05256]
* 137865417: corticotropin-releasing hormone [K05256]
* GIP (137844299): gastric inhibitory polypeptide [K05258]
* GCG (137859046): glucagon [K05259]
* VIP (137854104): vasoactive intestinal peptide [K05264]
* MLN (137844100): motilin [K05265]
* MLNR (137852637): motilin receptor [K05266]
* PRLH (137858473): prolactin-releasing peptide [K05269]
* 137849611: prolactin [K05439]
* PRL (137851712): prolactin [K05439]
* IGF1 (137846229): insulin-like growth factor 1 [K05459]
* SRC (137865566): tyrosine-protein kinase Src [K05704; EC 2.7.10.2]
* PLCB4 (137853248): phosphatidylinositol phospholipase C, beta [K05858; EC 3.1.4.11]
* PLCB1 (137853249): phosphatidylinositol phospholipase C, beta [K05858; EC 3.1.4.11]
* PLCB2 (137857321): phosphatidylinositol phospholipase C, beta [K05858; EC 3.1.4.11]
* ITGAV (137858542): integrin alpha V [K06487]
* ITGB3 (137844521): integrin beta 3 [K06493]
* THPO (137861490): thrombopoietin [K06854]
* IRS2 (137854772): insulin receptor substrate 2 [K07187]
* IRS4 (137863726): insulin receptor substrate 2 [K07187]
* ADIPOQ (137860914): adiponectin [K07296]
* ADIPOR1 (137843957): adiponectin receptor [K07297]
* ADIPOR2 (137844598): adiponectin receptor [K07297]
* STK11 (137844790): serine/threonine-protein kinase 11 [K07298; EC 2.7.11.1]
* PRKG1 (137859931): cGMP-dependent protein kinase 1 [K07376; EC 2.7.11.12]
* RAPGEF3 (137845905): Rap guanine nucleotide exchange factor 3 [K08014]
* ADCY1 (137852757): adenylate cyclase 1 [K08041; EC 4.6.1.1]
* ADCY2 (137850730): adenylate cyclase 2 [K08042; EC 4.6.1.1]
* ADCY3 (137854959): adenylate cyclase 3 [K08043; EC 4.6.1.1]
* ADCY5 (137858982): adenylate cyclase 5 [K08045; EC 4.6.1.1]
* ADCY6 (137846026): adenylate cyclase 6 [K08046; EC 4.6.1.1]
* ADCY7 (137861957): adenylate cyclase 7 [K08047; EC 4.6.1.1]
* ADCY8 (137851492): adenylate cyclase 8 [K08048; EC 4.6.1.1]
* ADCY9 (137865061): adenylate cyclase 9 [K08049; EC 4.6.1.1]
* SLC16A10 (137854381): MFS transporter, MCT family, solute carrier family 16 (monocarboxylic acid transporters), member 10 [K08187]
* THRB (137852550): thyroid hormone receptor beta [K08362]
* CGA (137853059): glycoprotein hormones alpha chain [K08522]
* ESR1 (137854096): estrogen receptor alpha [K08550]
* ESR2 (137856797): estrogen receptor beta [K08551]
* APPL1 (137862763): DCC-interacting protein 13 alpha [K08733]
* 137841622: solute carrier organic anion transporter family, member 1C [K08747]
* SLCO1C1 (137843688): solute carrier organic anion transporter family, member 1C [K08747]
* AGT (137853947): angiotensinogen [K09821]
* 137844322: signal transducer and activator of transcription 5B [K11224]
* GUCY2C (137849411): heat-stable enterotoxin receptor [K12320; EC 4.6.1.2]
* NPR1 (137845747): atrial natriuretic peptide receptor 1 [K12323; EC 4.6.1.2]
* NPR2 (137848008): atrial natriuretic peptide receptor 2 [K12324; EC 4.6.1.2]
* 137848448: atrial natriuretic peptide receptor 2 [K12324; EC 4.6.1.2]
* 137843224: natriuretic peptide A [K12334]
* NPPC (137861335): C-type natriuretic peptide [K12336]
* 137864923: C-type natriuretic peptide-like [K12336]
* NOS1 (137865806): nitric-oxide synthase, brain [K13240; EC 1.14.13.39]
* BMPR1B (137856408): bone morphogenetic protein receptor type-1B [K13578; EC 2.7.11.30]
* IGF2 (137857214): insulin-like growth factor 2 [K13769]
* SLC40A1 (137858557): solute carrier family 40 (iron-regulated transporter), member 1 [K14685]
* HEPHL1 (137850116): hephaestin [K14735; EC 1.16.3.1]
* HEPH (137863868): hephaestin [K14735; EC 1.16.3.1]
* PDYN (137865647): proenkephalin B (prodynorphin) [K15840]
* IRS1 (137860877): insulin receptor substrate 1 [K16172]
* SMAD5 (137864496): mothers against decapentaplegic homolog 5 [K16790]
* SMAD9 (137852011): mothers against decapentaplegic homolog 9 [K16791]
* 137855046: cGMP-dependent protein kinase 2 [K19477; EC 2.7.11.12]
* PRKG2 (137855863): cGMP-dependent protein kinase 2 [K19477; EC 2.7.11.12]
* 137843469: guanylate cyclase activator 2 [K25556]
